S phase

Organism: Pinus taeda
Source: Plant Reactome R-PTA-9675781; GO: mitotic S phase (GO:0000084)

Inferred computationally, by protein orthology, from the curated rice pathway; names of forms and residue numbers follow that pathway's proteins.

Parent pathway: Mitosis
Contains the pathways:
- Synthesis of DNA

Participating genes (sub-pathways included) (45): PITA_000002821-RA, PITA_000002822-RA, PITA_000004680-RA, PITA_000004744-RA, PITA_000004747-RA, PITA_000013724-RA, PITA_000014288-RA, PITA_000014357-RA, PITA_000015154-RA, PITA_000017905-RA, PITA_000021219-RA, PITA_000023404-RA, PITA_000023488-RA, PITA_000026674-RA, PITA_000034930-RA, PITA_000040562-RA, PITA_000041156-RA, PITA_000041822-RA, PITA_000044620-RA, PITA_000047910-RA, PITA_000048062-RA, PITA_000048440-RA, PITA_000048766-RA, PITA_000050098-RA, PITA_000053266-RA, PITA_000058379-RA, PITA_000058665-RA, PITA_000058719-RA, PITA_000059333-RA, PITA_000063681-RA, PITA_000063689-RA, PITA_000066258-RA, PITA_000066259-RA, PITA_000066490-RA, PITA_000067326-RA, PITA_000071342-RA, PITA_000071397-RA, PITA_000073603-RA, PITA_000076985-RA, PITA_000077675-RA, PITA_000081749-RA, PITA_000087678-RA, PITA_000093582-RA, PITA_000094136-RA, PITA_000096327-RA